EMBL GEMs Pseudoxanthomonas dokdonensis DSM 21858: genome-scale metabolic model of Pseudoxanthomonas dokdonensis DSM 21858
Built automatically with CarveMe from the RefSeq genome (Machado et al. 2018, PMID 30192979).

The model has 1566 reactions, 1145 metabolites and 689 genes. Metabolites by compartment: cytosol 805, periplasm 200, extracellular space 140.
The model file names no subsystems; reactions are grouped by the subsystem or pathway that their identifiers have in BiGG, VMH, KEGG or MetaCyc, so a group may be only a fragment of its pathway.

Subsystems (reactions, genes):
- Glycerophospholipid metabolism: 158, 18
- Exchange and demand reactions: 142, 0
- Cofactor and Prosthetic Group Biosynthesis: 136, 108
- Cell Envelope Biosynthesis: 122, 40
- Transport, Inner Membrane: 111, 45
- Nucleotide Salvage Pathway: 84, 50
- Transport, Outer Membrane Porin: 68, 6
- Alternate Carbon Metabolism: 61, 47
- Membrane Lipid Metabolism: 56, 28
- Transport: 50, 33
- Arginine and proline metabolism: 31, 21
- Transport, extracellular: 29, 20
- Inorganic Ion Transport and Metabolism: 27, 27
- Murein Recycling: 26, 19
- Purine and Pyrimidine Biosynthesis: 23, 23
- Transport, Outer Membrane: 22, 11
- Lipopolysaccharide Biosynthesis / Recycling: 20, 16
- Tyrosine, Tryptophan, and Phenylalanine Metabolism: 19, 21
- Reactions with no subsystem: 19, 10
- Glycolysis / Gluconeogenesis: 18, 21
- Valine, leucine, and isoleucine metabolism: 17, 10
- Lysine metabolism: 16, 8
- Histidine metabolism: 15, 16
- Oxidative Phosphorylation: 15, 26
- Methionine Metabolism: 14, 12
- Pentose phosphate pathway: 14, 11
- Threonine and Lysine Metabolism: 12, 13
- Murein Biosynthesis: 12, 8
- Cysteine Metabolism: 11, 15
- Folate Metabolism: 11, 12
- PHAs Metabolism: 10, 1
- Citric Acid Cycle: 10, 13
- Glycine and Serine Metabolism: 8, 9
- 4 hydroxyphenylacetate catabolism: 7, 2
- Pyruvate metabolism: 7, 7
- Nitrogen metabolism: 7, 7
- Alanine and Aspartate Metabolism: 7, 10
- Lipids: 6, 3
- Vitamins and Cofactor Biosynthesis: 6, 4
- Anaplerotic Reactions: 6, 7
- Tyrosine metabolism: 5, 4
- Amino acids and related molecules: 5, 2
- Valine, leucine and isoleucine degradation: 5, 2
- NAD Metabolism: 5, 3
- Methylglyoxal Metabolism: 4, 7
- Xylan Metabolism: 4, 3
- Glutamate metabolism: 4, 6
- Carbohydrates and related molecules: 4, 2
- Butanoate metabolism: 3, 2
- Amino Acid Metabolism: 3, 2
- Glycine, serine and threonine metabolism: 3, 1
- Starch and sucrose metabolism: 3, 3
- Aromatic Compound degradation: 3, 1
- Galactose metabolism: 3, 0
- Glycine, serine, alanine, and threonine metabolism: 3, 2
- Glyoxylate Metabolism: 3, 2
- Mannan Metabolism: 3, 1
- Fatty Acid Degradation: 2, 2
- Nucleotides and nucleic acids: 2, 0
- Nucleotide Metabolism: 2, 2
- Nucleotides: 2, 3
- Purine synthesis: 2, 1
- TCA cycle: 2, 2
- Aromatic Compounds Degradation, B Ketoadipate pathway: 2, 1
- Aromatic Compounds Degradation, Toluene Pathway: 2, 1
- Purine metabolism: 2, 0
- Pyrimidine metabolism: 2, 2
- Folate biosynthesis: 2, 1
- Riboflavin metabolism: 2, 2
- Terpenoid backbone biosynthesis: 2, 2
- Central Metabolism: 2, 4
- Fructose and mannose metabolism: 2, 1
- Mannitol Metabolism: 2, 0
- Biomass and maintenance functions: 2, 3
- Gluconeogenesis: 2, 2
- Respiration: 2, 2
- Glycogen and sucrose metabolism: 2, 1
- Thiamine metabolism: 1, 0
- IMP Biosynthesis: 1, 2
- Glycerolipid metabolism: 1, 2
- ARG transport: 1, 0
- Cellulose Metabolism: 1, 1
- Other Amino Acid Metabolism: 1, 1
- Alternate Carbon and Nitrogen source, Amines and Polyamines Metabolism: 1, 1
- Fatty Acid Metabolism: 1, 1
- Methane metabolism: 1, 2
- Energy Metabolism: 1, 0
- Calvin cycle/Pentose phosphate pathway: 1, 1
- Glutathione metabolism: 1, 2
- Citrate cycle (TCA cycle): 1, 1
- Channel-type facilitator: 1, 5
- Anaplerotic Pathway: 1, 0
- Inositol phosphate metabolism: 1, 0
- 1 2 Propanediol Catabolism: 1, 1
- Inositol Metabolism: 1, 2
- Propanoate metabolism: 1, 1
- Other: 1, 0
- Redox Metabolism: 1, 1
- Vitamin B6 metabolism: 1, 2
- Pyridoxine Metabolism: 1, 1
- Alternate Carbon source: 1, 0
- Secondary transporters: 1, 1
- Alanine, aspartate and glutamate metabolism: 1, 0
- SUCC transport: 1, 1
- Phosphate and sulfur: 1, 2
- Cofactor and Prosthetic Group Metabolism: 1, 6
- Tryptophan metabolism: 1, 1

Biomass reaction Biomass reaction: 0.000215957 10-Formyltetrahydrofolate + 0.497466 L-Alanine + 0.000215957 S-Adenosyl-L-methionine + 0.286451 L-Arginine + 0.233442 L-Asparagine + 0.233442 L-Aspartate + 52.4155 ATP + 0.00504062 Calcium + 0.00504062 Chloride + 0.000557809 Coenzyme A + 9.68419e-05 Co2+ + 0.129292 CTP + 0.000686609 Cu2+ + 0.0886878 L-Cysteine + 0.0253397 DATP + 0.0261638 DCTP + 0.0261638 DGTP + 0.0253397 DTTP + 0.000215957 Flavin adenine dinucleotide oxidized + 0.00650293 Fe2+ + 0.00756142 Fe3+ + 0.254849 L-Glutamine + 0.254849 L-Glutamate + 0.59329 Glycine + 0.208303 GTP + 47.0666 H2O + 0.0917461 L-Histidine + 0.281354 L-Isoleucine + 0.189029 Potassium + 0.436303 L-Leucine + 0.332324 L-Lysine + 0.148832 L-Methionine + 0.00840103 Magnesium + 0.000215957 5,10-Methylenetetrahydrofolate + 0.000669178 Mn2+ + 9.68419e-05 Menaquinol 8 + 0.00177318 Nicotinamide adenine dinucleotide + 0.000432883 Nicotinamide adenine dinucleotide phosphate + 0.179414 L-Phenylalanine + 0.214074 L-Proline + 0.000215957 Pyridoxal 5'-phosphate + 0.000215957 Riboflavin + 0.208977 L-Serine + 0.004201 Sulfate + 0.000215957 5,6,7,8-Tetrahydrofolate + 0.000215957 Thiamine diphosphate + 0.245675 L-Threonine + 0.0550478 L-Tryptophan + 0.133541 L-Tyrosine + 0.0968419 Undecaprenyl-diphospho-N-acetylmuramoyl-(N-acetylglucosamine)-L-ala-D-glu-meso-2,6-diaminopimeloyl-D-ala-D-ala + 0.139553 UTP + 0.409798 L-Valine + 0.000330231 Zinc => 52.2462 ADP + 52.2462 H+ + 52.242 Phosphate + 0.749462 Diphosphate